AGORA2 Clostridium baratii ERR1022470: Glutathione metabolism
Organism: Clostridium baratii ERR1022470
3 reactions and 8 genes.

1. Alanyl Aminopeptidase (Cys-Gly), EC 3.4.11.1, 3.4.11.2, 3.4.11.23, 3.4.13.-, 3.4.13.18
   L-cysteinylglycine + H2O → L-cysteine + Glycine  (cytosol)
   Genes: (ERR1022470.contigs.RAST.CDS.1714 or ERR1022470.contigs.RAST.CDS.882) or ERR1022470.contigs.RAST.CDS.667 or ERR1022470.contigs.RAST.CDS.657 or (ERR1022470.contigs.RAST.CDS.2851 or ERR1022470.contigs.RAST.CDS.2415) or ERR1022470.contigs.RAST.CDS.1684
   Rhea 28786; KEGG R00899; MetaNetX MNXR95828

2. Gamma-Glutamylcysteine Synthetase, EC 6.3.2.2
   ATP + L-cysteine + L-glutamate → ADP + gamma-L-Glutamyl-L-cysteine + H+ + phosphate  (cytosol)
   Genes: ERR1022470.contigs.RAST.CDS.1045
   Rhea 13288; KEGG R00894; MetaNetX MNXR100074

3. Glutathione Synthetase, EC 6.3.2.3
   ATP + gamma-L-Glutamyl-L-cysteine + Glycine → ADP + Reduced glutathione + H+ + phosphate  (cytosol)
   Genes: ERR1022470.contigs.RAST.CDS.1045
   Rhea 13560; KEGG R00497; MetaNetX MNXR100450